MapMan bin: Amino acid metabolism > degradation > branched-chain amino acid > leucine > methylcrotonoyl-CoA carboxylase heterodimer > subunit beta
Species: Carica papaya
Database: MapMan bin assignment (PLAZA 5.0)
Identifier: 4.2.7.5.1.2
Parent bin: Amino acid metabolism > degradation > branched-chain amino acid > leucine > methylcrotonoyl-CoA carboxylase heterodimer

Genes assigned to this bin (1):
- Cpa.g.sc62.2
